EMBL GEMs Luteipulveratus halotolerans C296001: Amino Acid Metabolism
Organism: Luteipulveratus halotolerans C296001
3 reactions and 5 genes.
The model file names no subsystems; reactions are grouped by the subsystem or pathway that their identifiers have in BiGG, VMH, KEGG or MetaCyc, so a group may be only a fragment of its pathway.

reaction | equation | compartment | EC | gene rule | PMID
L-alanine dehydrogenase | L-Alanine + H2O + NAD+ → H+ + NADH + Ammonium + Pyruvate | cytosol | 1.4.1.1 | WP_050671121.1 | -
Pyridoxal-5-phosphate synthase | Glyceraldehyde 3-phosphate + L-Glutamine + Alpha-D-Ribose 5-phosphate → L-Glutamate + H+ + 3 H2O + Phosphate + Pyridoxal 5'-phosphate | cytosol | - | WP_050671301.1 and WP_071606328.1 | -
Ornithine transacetylase | N2-Acetyl-L-ornithine + L-Glutamate ⇌ N-Acetyl-L-glutamate + Ornithine | cytosol | 2.3.1.35 | WP_050669705.1 or WP_082220959.1 | -

Genes: WP_050671121.1, WP_050669705.1, WP_082220959.1, WP_050671301.1, WP_071606328.1